One subsystem of Minicystis-rosea (paromita98/RECONSTRUCTION-OF-GENOME-SCALE-METABOLIC-MODEL), a genome-scale metabolic model of Minicystis rosea: 7 reactions.

1. Retinyl-palmitate palmitohydrolase, EC 3.1.1.1
   H2O + Retinol palmitate ⇌ H+ + Palmitate + Retinol  (cytosol)
   KEGG R02368; MetaNetX MNXR107469

2. cocaine benzoylhydrolase, EC 3.1.1.1
   H2O + Cocaine ⇌ H+ + Benzoate + Methyl ecgonine  (cytosol)
   KEGG R06728; MetaNetX MNXR110488

3. Lidocaine amidohydrolase, EC 3.1.1.1
   H2O + Lidocaine ⇌ H+ + 2,6-DMA + N,N-Diethylglycine  (cytosol)
   KEGG R08300; MetaNetX MNXR101066

4. Monoethylglycinexylidide amidohydrolase, EC 3.1.1.1
   H2O + Monoethylglycinexylidide ⇌ H+ + N-Ethylglycine + 2,6-DMA  (cytosol)
   KEGG R08295; MetaNetX MNXR101454

5. capecitabine hydrolase, EC 3.1.1.1
   H2O + Capecitabine → CO2 + 5'-Deoxy-5-fluorocytidine + 1-Pentanol  (cytosol)
   KEGG R08220; MetaNetX MNXR111784

6. rxn12028, EC 3.1.1.1
   H2O + Irinotecan ⇌ H+ + SN-38 + 1,4'-Bipiperidine-1'-carboxylic acid  (cytosol)
   KEGG R08255; MetaNetX MNXR111810

7. rxn12030, EC 3.1.1.1
   H2O + NPC ⇌ H+ + SN-38 + 4-Amino-1-piperidinecarboxylic acid  (cytosol)
   KEGG R08258; MetaNetX MNXR111813

Subsystem: methylsalicylate degradation